Pyruvate metabolism - Lentisphaerae bacterium WC36
KEGG pathway lbac00620
Organism: Lentisphaerae bacterium WC36 (Prokaryotes > Bacteria > Lentisphaerota > unclassified Lentisphaerota)
Genes are placed on KEGG's reference pathway by orthology. The organism may not use every step.
Only part of this genome's gene assignments is listed here.
Class: Metabolism > Carbohydrate metabolism

[Reactions]
  Pyruvate <=> Acetyl-CoA. 2 Reduced ferredoxin + Acetyl-CoA + CO2 + 2 H+ <=> 2 Oxidized ferredoxin + Pyruvate + CoA (R01196, EC 1.2.7.1). Catalysed by pyruvate-ferredoxin/flavodoxin oxidoreductase: nifJ (LJT99_03670).
  Pyruvate <=> Acetyl-CoA. Pyruvate + CoA + Oxidized flavodoxin <=> Acetyl-CoA + CO2 + Reduced flavodoxin (R10866, EC 1.2.8.1). Catalysed by pyruvate-ferredoxin/flavodoxin oxidoreductase: nifJ.
  Pyruvate <=> Phosphoenolpyruvate. ATP + Pyruvate + Orthophosphate <=> AMP + Phosphoenolpyruvate + Diphosphate (R00206, EC 2.7.9.1). Catalysed by pyruvate, orthophosphate dikinase: ppdK (LJT99_08850).
  Acetyl-CoA <=> Acetyl phosphate. Acetyl-CoA + Orthophosphate <=> CoA + Acetyl phosphate (R00230, EC 2.3.1.8). Catalysed by phosphate acetyltransferase: pta (LJT99_03955).
  Pyruvate <=> Phosphoenolpyruvate. ATP + Pyruvate + H2O <=> AMP + Phosphoenolpyruvate + Orthophosphate (R00199, EC 2.7.9.2). Catalysed by pyruvate, water dikinase: LJT99_04555.
  Acetyl-CoA + Formate <=> Pyruvate. Acetyl-CoA + Formate <=> CoA + Pyruvate (R00212, EC 2.3.1.54). Catalysed by formate C-acetyltransferase: pflB (LJT99_08310).
  Pyruvate => Oxaloacetate. ATP + Pyruvate + HCO3- <=> ADP + Orthophosphate + Oxaloacetate (R00344, EC 6.4.1.1). Catalysed by pyruvate carboxylase subunit B: LJT99_11260.
  Acetyl-CoA => Malonyl-CoA. ATP + Acetyl-CoA + HCO3- <=> ADP + Orthophosphate + Malonyl-CoA (R00742, EC 6.4.1.2). Catalysed by acetyl-CoA carboxylase, biotin carboxylase subunit: accC (LJT99_12040); acetyl-CoA carboxylase carboxyl transferase subunit beta: accD (LJT99_13710); acetyl-CoA carboxylase biotin carboxyl carrier protein: accB (LJT99_12045).
  Oxaloacetate => Pyruvate. Oxaloacetate + 2 Sodium cation <=> Pyruvate + CO2 + 2 Sodium cation (R12212, EC 7.2.4.2). Catalysed by carboxybiotin decarboxylase: LJT99_11255.
  (S)-Malate <=> Fumarate. (S)-Malate <=> Fumarate + H2O (R01082, EC 4.2.1.2). Catalysed by fumarate hydratase, class II: fumC (LJT99_05460).
  Acetaldehyde <=> Acetyl-CoA. Acetaldehyde + CoA + NAD+ <=> Acetyl-CoA + NADH + H+ (R00228, EC 1.2.1.10). Catalysed by acetaldehyde dehydrogenase / alcohol dehydrogenase: adhE (LJT99_07495).
  Ethanol <=> Acetaldehyde. Ethanol + NAD+ <=> Acetaldehyde + NADH + H+ (R00754, EC 1.1.1.1). Catalysed by acetaldehyde dehydrogenase / alcohol dehydrogenase: adhE.

[Modules complete in this genome]
  Phosphate acetyltransferase-acetate kinase pathway, acetyl-CoA => acetate (M00579)
  Pyruvate oxidation, pyruvate => acetyl-CoA (M00307)
